umbelliferone biosynthesis

Organism: Zea mays Ms71
Source: MaizeGDB_E2P2_Ms71 E2P2 pathway table (computationally predicted pathway/genome database)

Reactions in order:
1. 4-coumarate + coenzyme A + ATP => (E)-4-coumaroyl-CoA + AMP + diphosphate (EC 6.2.1.12; 4-COUMARATE--COA-LIGASE-RXN)
   enzyme: 4-coumarate--CoA ligase, encoded by Zm00035ab002570, Zm00035ab004580, Zm00035ab041820, Zm00035ab050390, Zm00035ab183470, Zm00035ab193930, Zm00035ab241470, Zm00035ab310000, Zm00035ab403950, Zm00035ab418330
2. (E)-4-coumaroyl-CoA + 2-oxoglutarate + dioxygen => 2,4-dihydroxycinnamoyl-CoA + succinate + CO2 (EC 1.14.11; RXN-12963)
   no enzyme is linked to this step in the database
3. 2,4-dihydroxycinnamoyl-CoA => umbelliferone + coenzyme A (RXN-12965; spontaneous)

Genes (10): Zm00035ab002570, Zm00035ab004580, Zm00035ab041820, Zm00035ab050390, Zm00035ab183470, Zm00035ab193930, Zm00035ab241470, Zm00035ab310000, Zm00035ab403950, Zm00035ab418330

Identifier: PWY-6982
Pathway class: Coumarins Biosynthesis
Linked pathways: 4-coumarate -> phenylpropanoid biosynthesis, initial reactions
Evidence in the reference record: computational

Summary (from the reference record of this pathway):
Umbelliferone is a coumarin found in all higher plants and an important intermediate in the synthesis of more complex derivatives, such as poly-hydroxylated/methoxylated/prenylated coumarins, furanocoumarins and pyranocoumarins. Early tracer experiments performed with Anthoxanthum nitens (vanilla grass) and Melilotus officinalis [PMID 13805037] and with Lavandula angustifolia (lavender) [PMID 13873722] showed that cinnamate is incorporated into coumarin and 7-hydroxycoumarins and that para-hydroxylation was a prerequisite for ortho-hydroxylation. These observations lead to proposing that umbelliferone is formed after the ortho-hydroxylation of 4-coumarate that leads to synthesis of 2,4-dihydroxycinnamate, and that the latter is subsequently transformed into umbelliferone by the spontaneous closure of the lactone ring, which occurs under acidic or neutral conditions (reviewed in ). 4-coumaroyl 2'-hydroxylase, a 2-oxoglutarate-dependent dioxygenase enzyme that catalyzes this hydroxylation, was identified much later from the common rue, Ruta graveolens [PMID 22168819]. The purified enzyme could not accept 4-coumarate, but catalyzed the hydroxylation of the activated form 4-coumaroyl-CoA, producing 2,4-dihydroxycinnamate which undergoes spontaneous lactonization to form umbelliferone. The same enzyme can also hydroxylate 6'-hydroxyferuloyl-CoA, forming 6'-hydroxyferuloyl-CoA that lactonizes spontaneously to form scopoletin [PMID 22168819] (see scopoletin biosynthesis). and
